# Cell division > cytokinesis > phragmoplast microtubule organization

Organism: Spirodela polyrhiza
Source: MapMan bin assignment (MapMan store resource 545)

Cell division > cytokinesis > phragmoplast microtubule organization > microtubule plus-end-tracking protein (EB1) (3):
spipo17g0040100 spipo4g0022100 spipo15g0001800

Cell division > cytokinesis > phragmoplast microtubule organization > Kinesin-12-regulating protein kinase (TIO) (1):
spipo23g0025900

Cell division > cytokinesis > phragmoplast microtubule organization > protein kinase (RUK) (1):
spipo3g0042600

Cell division > cytokinesis > phragmoplast microtubule organization > microtubule-based motor protein (Kinesin-10) (2):
spipo17g0048500, spipo16g0050000

Cell division > cytokinesis > phragmoplast microtubule organization > microtubule-associated protein (MAP65-3) (1):
spipo1g0074100

Cell division > cytokinesis > phragmoplast microtubule organization > microtubule-associated protein (MAP65-2) (2):
spipo10g0027500 spipo28g0002600

Cell division > cytokinesis > phragmoplast microtubule organization > regulatory protein (Kinesin-12) of phragmoplast integrity (2):
- spipo9g0007100
- spipo24g0021700

Identifier: 13.4.3
Parent bin: Cell division > cytokinesis
Child terms with annotated genes: Cell division > cytokinesis > phragmoplast microtubule organization > microtubule plus-end-tracking protein (EB1) (3); Cell division > cytokinesis > phragmoplast microtubule organization > Kinesin-12-regulating protein kinase (TIO) (1); Cell division > cytokinesis > phragmoplast microtubule organization > protein kinase (RUK) (1); Cell division > cytokinesis > phragmoplast microtubule organization > microtubule-based motor protein (Kinesin-10) (2); Cell division > cytokinesis > phragmoplast microtubule organization > microtubule-associated protein (MAP65-3) (1); Cell division > cytokinesis > phragmoplast microtubule organization > microtubule-associated protein (MAP65-2) (2); Cell division > cytokinesis > phragmoplast microtubule organization > regulatory protein (Kinesin-12) of phragmoplast integrity (2)
